Organism: Oryza sativa ssp. indica
Source: MapMan bin assignment (PLAZA 5.0)

Genes assigned to this bin (1):
- OsR498G0204183900.01

MapMan bin: Protein modification > lipidation > glycophosphatidylinositol (GPI) anchor addition > GPI pre-assembly > phosphoethanolamine transferase-I (PIG-N)
Identifier: 18.3.4.1.6
Parent bin: Protein modification > lipidation > glycophosphatidylinositol (GPI) anchor addition > GPI pre-assembly
